Organism: Spirodela polyrhiza
Source: MapMan bin assignment (MapMan store resource 545)

Genes assigned to this bin (1):
- spipo14g0010600

MapMan bin: Nucleotide metabolism > purines > extracellular ATP > ATP exporter (ANT1)
Identifier: 6.1.6.1
Parent bin: Nucleotide metabolism > purines > extracellular ATP
